MapMan bin: Cellular respiration > tricarboxylic acid cycle > mitochondrial NAD-dependent malate dehydrogenase
Species: Musa acuminata
Database: MapMan bin assignment (PLAZA 5.0)
Identifier: 2.3.8
Parent bin: Cellular respiration > tricarboxylic acid cycle

Genes assigned to this bin (2):
- Ma04_g16550
- Ma04_g08620
